EMBL GEMs Fabibacter pacificus CGMCC 1 12402: genome-scale metabolic model of Fabibacter pacificus CGMCC 1 12402
Built automatically with CarveMe from the RefSeq genome (Machado et al. 2018, PMID 30192979).

The model has 1577 reactions, 1171 metabolites and 679 genes. Metabolites by compartment: cytosol 840, periplasm 171, extracellular space 160.
The model file names no subsystems; reactions are grouped by the subsystem or pathway that their identifiers have in BiGG, VMH, KEGG or MetaCyc, so a group may be only a fragment of its pathway.

Subsystems (reactions, genes):
- Exchange and demand reactions: 158, 0
- Cell Envelope Biosynthesis: 114, 37
- Cofactor and Prosthetic Group Biosynthesis: 110, 98
- Transport, Inner Membrane: 94, 29
- Glycerophospholipid metabolism: 93, 13
- Nucleotide Salvage Pathway: 87, 46
- Alternate Carbon Metabolism: 82, 70
- Lipopolysaccharide Biosynthesis / Recycling: 63, 28
- Transport, Outer Membrane Porin: 60, 3
- Transport: 54, 31
- Membrane Lipid Metabolism: 40, 25
- Transport, extracellular: 39, 18
- Inorganic Ion Transport and Metabolism: 29, 14
- Arginine and proline metabolism: 27, 23
- Murein Recycling: 24, 15
- Purine and Pyrimidine Biosynthesis: 22, 21
- Reactions with no subsystem: 22, 17
- Tyrosine, Tryptophan, and Phenylalanine Metabolism: 22, 27
- Valine, leucine, and isoleucine metabolism: 20, 15
- Glycolysis / Gluconeogenesis: 20, 22
- Methionine Metabolism: 19, 14
- Histidine metabolism: 17, 16
- Lysine metabolism: 16, 9
- Transport, Outer Membrane: 16, 7
- Amino acids and related molecules: 13, 8
- Threonine and Lysine Metabolism: 13, 18
- Oxidative Phosphorylation: 13, 16
- Pentose phosphate pathway: 12, 12
- Cysteine Metabolism: 11, 16
- Folate Metabolism: 11, 9
- Murein Biosynthesis: 10, 6
- Membrane Metabolism: 10, 0
- Aromatic Compound degradation: 9, 4
- Citric Acid Cycle: 9, 13
- Glycine and Serine Metabolism: 8, 11
- Lipids: 7, 7
- Alanine and Aspartate Metabolism: 7, 11
- Glutamate metabolism: 7, 9
- Tyrosine metabolism: 6, 4
- Aromatic Compounds Degradation, B Ketoadipate pathway: 6, 2
- Pyruvate metabolism: 6, 2
- Nitrogen metabolism: 6, 4
- Mannan Metabolism: 6, 2
- 4 hydroxyphenylacetate catabolism: 5, 3
- Amino Acid Metabolism: 5, 4
- Pyrimidine metabolism: 5, 4
- Glucan Metabolism: 5, 3
- Anaplerotic Reactions: 5, 3
- NAD Metabolism: 5, 3
- Sulfur metabolism: 4, 4
- Methylglyoxal Metabolism: 4, 4
- Starch and sucrose metabolism: 4, 4
- Valine, leucine and isoleucine degradation: 4, 2
- Central Metabolism: 4, 5
- Riboflavin metabolism: 3, 2
- Vitamins and Cofactor Biosynthesis: 3, 3
- Butanoate metabolism: 3, 3
- Nucleotides and nucleic acids: 3, 2
- Lysine biosynthesis: 3, 2
- Nucleotide Metabolism: 3, 3
- TCA cycle: 3, 4
- Starch metabolism: 3, 2
- Other Amino Acid Metabolism: 3, 3
- Fatty acid synthesis: 3, 2
- Galactose metabolism: 3, 2
- Glycine, serine, alanine, and threonine metabolism: 3, 2
- Glyoxylate Metabolism: 3, 2
- Fatty Acid Degradation: 2, 3
- Propanoate metabolism: 2, 3
- Nucleotides: 2, 3
- Glycerolipid metabolism: 2, 5
- Tryptophan metabolism: 2, 3
- Glycine, serine and threonine metabolism: 2, 1
- Alternate Carbon and Nitrogen source, Amines and Polyamines Metabolism: 2, 2
- Cellulose Metabolism: 2, 1
- Membrane bioenergetics: 2, 1
- Folate biosynthesis: 2, 2
- Carbohydrates and related molecules: 2, 1
- Glyoxylate and dicarboxylate metabolism: 2, 2
- Glutathione metabolism: 2, 1
- Respiratory chain: 2, 2
- Laminarine Metabolism: 2, 2
- Biomass and maintenance functions: 2, 4
- Gluconeogenesis: 2, 1
- Respiration: 2, 1
- Xylan Metabolism: 2, 1
- Ubiquinone and other terpenoid-quinone biosynthesis: 1, 1
- Benzoate degradation: 1, 1
- Urea cycle and metabolism of amino groups: 1, 1
- Carbohydrate Metabolism: 1, 0
- Pyruvate Met: 1, 1
- IMP Biosynthesis: 1, 2
- Phenylalanine, tyrosine and tryptophan biosynthesis: 1, 2
- Transport, ABC system: 1, 0
- Purine metabolism: 1, 1
- UTP/CTP de novo Synthesis: 1, 1
- Phenylacetyl-CoA pathway: 1, 3
- Tetrahydrobiopterin: 1, 1
- Fatty acid activation: 1, 1
- Fatty Acid Metabolism: 1, 0
- Methane metabolism: 1, 2
- Energy Metabolism: 1, 0
- Glycolysis: 1, 2
- One carbon pool by folate: 1, 2
- Glycogen Metabolism: 1, 1
- Putative Transporters: 1, 0
- Citrate cycle (TCA cycle): 1, 1
- Fatty acid elongation: 1, 2
- Fructose and mannose metabolism: 1, 1
- Terpenoid backbone biosynthesis: 1, 1
- 1 2 Propanediol Catabolism: 1, 0
- Wood Ljungadhl Pathway: 1, 0
- Other: 1, 0
- Nitrite metabolism: 1, 1
- Phenylalanine metabolism: 1, 0
- Homogentisate Pathway: 1, 1
- Redox Metabolism: 1, 1
- Cofactor and Prosthetic Group Metabolism: 1, 3

Biomass reaction Biomass reaction: 0.000215957 10-Formyltetrahydrofolate + 0.497466 L-Alanine + 0.000215957 S-Adenosyl-L-methionine + 0.286451 L-Arginine + 0.233442 L-Asparagine + 0.233442 L-Aspartate + 52.4155 ATP + 0.00504062 Calcium + 0.00504062 Chloride + 0.000557809 Coenzyme A + 9.68419e-05 Co2+ + 0.129292 CTP + 0.000686609 Cu2+ + 0.0886878 L-Cysteine + 0.0253397 DATP + 0.0261638 DCTP + 0.0261638 DGTP + 0.0253397 DTTP + 0.000215957 Flavin adenine dinucleotide oxidized + 0.00650293 Fe2+ + 0.00756142 Fe3+ + 0.254849 L-Glutamine + 0.254849 L-Glutamate + 0.59329 Glycine + 0.208303 GTP + 47.0666 H2O + 0.0917461 L-Histidine + 0.281354 L-Isoleucine + 0.189029 Potassium + 0.436303 L-Leucine + 0.332324 L-Lysine + 0.148832 L-Methionine + 0.00840103 Magnesium + 0.000215957 5,10-Methylenetetrahydrofolate + 0.000669178 Mn2+ + 9.68419e-05 Menaquinol 8 + 0.00177318 Nicotinamide adenine dinucleotide + 0.000432883 Nicotinamide adenine dinucleotide phosphate + 0.179414 L-Phenylalanine + 0.214074 L-Proline + 0.000215957 Pyridoxal 5'-phosphate + 0.000215957 Riboflavin + 0.208977 L-Serine + 0.004201 Sulfate + 0.000215957 5,6,7,8-Tetrahydrofolate + 0.000215957 Thiamine diphosphate + 0.245675 L-Threonine + 0.0550478 L-Tryptophan + 0.133541 L-Tyrosine + 0.0968419 Undecaprenyl-diphospho-N-acetylmuramoyl-(N-acetylglucosamine)-L-ala-D-glu-meso-2,6-diaminopimeloyl-D-ala-D-ala + 0.139553 UTP + 0.409798 L-Valine + 0.000330231 Zinc => 52.2462 ADP + 52.2462 H+ + 52.242 Phosphate + 0.749462 Diphosphate